EMBL GEMs Sulfuricurvum kujiense DSM 16994: Exchange and demand reactions
Organism: Sulfuricurvum kujiense DSM 16994
127 reactions.

Boundary reactions, extracellular space, both ways: (S)-Propane-1,2-diol; D-Glucose; H2O; 1,4-alpha-D-glucan; H+; Bicarbonate; 2-Phosphoglycolate; L-Leucine; 4-Hydroxybenzaldehyde; 4-Hydroxybenzoate; Chloride; 5-Methylthio-D-ribose; Acetate; Choline; N-Acetylneuraminate; Phosphate; Ammonium; 2-Oxoglutarate; L-Malate; D-Alanyl-D-alanine; D-Alanine; L-Arginine; Cys-Gly; Maltose; Fe3+; Arsenite; Arsenate; Potassium; L-Proline; Methanol; Butyrate (n-C4:0); Benzaldehyde; Benzoate; Calcium; Choline sulfate; Citrate; Magnesium; Mn2+; Co2+; Zinc; Succinate; Formate; CO2; Cu2+; Cu+; O2; Decanoate (n-C10:0); Dodecanoate (n-C12:0); D-Serine; Phosphoethanolamine KDO(2)-lipid (A); Hexadecanoate (n-C16:0); Hexadecenoate (n-C16:1); Octadecanoate (n-C18:0); Octadecenoate (n-C18:1); Tetradecanoate (n-C14:0); Ethanol; H2; Fe2+; Enterochelin; Fe-enterobactin; Ferrioxamine-E-fe; Ferrioxamine-E; Formamide; Fumarate; Sn-Glycero-3-phosphoethanolamine; D-Galactarate; Galactitol; Reduced glutathione; D-Glucuronate; Glycine betaine; Glycogen; Glycerol; 4-Amino-4-deoxy-L-arabinose modified core oligosaccharide lipid A (G. metallireducens, variant 1); Oxidized glutathione; Hydrogen peroxide; Guanine; Hydrogen sulfide; Protoheme; L-Histidine; 4-Hydroxyphenylacetate; Hypoxanthine; L-Isoleucine; KDO(2)-lipid IV(A); L-Lactate; Two linked disacharide pentapeptide murein units (uncrosslinked, middle of chain); Two disacharide linked murein units, pentapeptide crosslinked tetrapeptide (A2pm->D-ala) (middle of chain); Three disacharide linked murein units (pentapeptide crosslinked tetrapeptide (A2pm->D-ala) tetrapeptide corsslinked tetrapeptide (A2pm->D-ala)) (middle of chain); Two disacharide linked murein units, tetrapeptide corsslinked tetrapeptide (A2pm->D-ala) (middle of chain); Three disacharide linked murein units (tetrapeptide crosslinked tetrapeptide (A2pm->D-ala) & tetrapeptide corsslinked tetrapeptide (A2pm->D-ala)) (middle of chain); Two linked disacharide pentapeptide and tetrapeptide murein units (uncrosslinked, middle of chain); Two linked disacharide tetrapeptide murein units (uncrosslinked, middle of chain); Two linked disacharide tetrapeptide and tripeptide murein units (uncrosslinked, middle of chain); Two linked disacharide pentapeptide and tripeptide murein units (uncrosslinked, middle of chain); Molybdate; Nitrite; Nitrate; Undecaprenyl diphosphate galactose-rhamnose-mannose-abequose-acetyl; Octanoate (n-C8:0); Propionate (n-C3:0); Phenylpropanoate; L-Prolinylglycine; D-O-Phosphoserine; Putrescine; Pyruvate; Sulfate; L-Valine; Raffinose; Spermidine; Salmochelin-S4-Fe-III; Salmochelin-S4; Sulfite; Sulfur; Sucrose; Thymine; Toluene; Thiosulfate; Tetradecenoate (n-C14:1); Xanthosine; D-Xylose.
Boundary reactions, cytosol, leaves the system: 2-Octaprenyl-6-hydroxyphenol; P-Cresol; 4-Hydroxy-benzyl alcohol; 5'-deoxyribose; Bis-molybdopterin guanine dinucleotide; 4-hydroxy-5-methyl-3(2H)-furanone; Lipoate (protein bound); Siroheme.